Organism: Zea mays
Source: MapMan bin assignment (PLAZA 5.0)

Component RPL3 (6):
- LOC100382258 (60S ribosomal protein L3 pseudogene)
- LOC103646454 (60S ribosomal protein L3)
- LOC101027258 (60S ribosomal protein L3)
- LOC103647030 (60S ribosomal protein L3)
- LOC103647029 (60S ribosomal protein L3)
- LOC100192516 (60S ribosomal protein L3-1)

Component RPL10a (8):
- LOC100272335 (60S ribosomal protein L10a-1)
- LOC103637371 (ribosomal protein L10A pseudogene)
- LOC103628713 (uL1 ribosome protein pseudogene)
- LOC103631585 (60S ribosomal protein L10a)
- LOC100502186 (ribosomal protein)
- LOC103638688 (60S ribosomal protein L10a)
- LOC100192963 (ribosomal protein)
- Zm00001eb302840

Component RPL11 (5):
LOC100192743, LOC100193696, LOC100193878, LOC100282010, LOC100283310

Component RPL12 (7):
- LOC100216970 (60S ribosomal protein L12-3)
- LOC100281960 (60S ribosomal protein L12)
- LOC100282351 (60S ribosomal protein L12-like)
- LOC100284082 (60S ribosomal protein L12)
- LOC103641586 (60S ribosomal protein L12)
- Zm00001eb347390
- Zm00001eb430180

Component RPL13 (3):
LOC100282254, LOC100286371, LOC100273645

Component RPL13a (2):
- LOC100283655 (60S ribosomal protein L13a)
- LOC100191912 (60S ribosomal protein L13a-like)

Component RPL14 (4):
Zm00001eb320980, Zm00001eb181600, LOC100192625, LOC100192835

Component RPL15 (4):
LOC100281990, LOC100282218, LOC100284016, LOC100284349

Component RPL17 (5):
LOC100272465 LOC541667 LOC100280639 Zm00001eb055120 LOC100194089

Component RPL18 (3):
- LOC100194344 (60S ribosomal protein L18-like)
- LOC100192878 (60S ribosomal protein L18-3)
- LOC103635488 (60S ribosomal protein L18-3)

Component RPL18a (5):
LOC100281633, LOC100283101, LOC100285865, LOC100286074, Zm00001eb178210

Component RPL4 (4):
- LOC100191314 (60S ribosomal protein L4-like)
- LOC100382075 (60S ribosomal protein L4-like)
- LOC100280657 (60S ribosomal protein L4-like)
- LOC100191607 (60S ribosomal protein L4-like)

Component RPL19 (4):
LOC100282430 LOC100216841 LOC542284 LOC100284115

Component RPL21 (4):
- LOC100192783 (60S ribosomal protein L21-like)
- LOC100192855 (60S ribosomal protein L21-like)
- LOC100194057 (60S ribosomal protein L21-like)
- LOC100281780 (60S ribosomal protein L21-like)

Component RPL22 (3):
LOC100192778, LOC100283043, LOC100283364

Component RPL23 (4):
LOC100193874, LOC100303995, LOC100272919, LOC100194224

Component RPL23a (4):
- LOC100280771 (60S ribosomal protein L23a)
- LOC541695 (60S ribosomal protein L23A)
- Zm00001eb416850
- Zm00001eb425920

Component RPL24 (1):
LOC100285083

Component RPL26 (8):
- LOC103653250 (60S ribosomal protein L26-1-like)
- LOC103652012 (60S ribosomal protein L26 pseudogene)
- LOC100285268 (60S ribosomal protein L26-1)
- Zm00001eb089500
- LOC103652126 (60S ribosomal protein L26-1-like)
- LOC103649148 (uL24 ribosome protein pseudogene)
- LOC542610 (60S ribosomal protein L26-1)
- LOC103645261 (60S ribosomal protein L26 pseudogene)

Component RPL27 (4):
- LOC100193258 (60S ribosomal protein L27)
- LOC100280556 (60S ribosomal protein L27-3)
- LOC103642077 (60S ribosomal protein L27-3)
- Zm00001eb224520

Component RPL27a (2):
LOC100285257, LOC100286357

Component RPL28 (2):
- LOC100281129 (60S ribosomal protein L28-like)
- LOC100284901 (60S ribosomal protein L28-like)

Component RPL5 (3):
LOC100284917, LOC103631647, LOC103650892

Component RPL29 (4):
- Zm00001eb087610
- Zm00001eb130220
- Zm00001eb205120
- Zm00001eb304810

Component RPL30 (3):
- LOC100285769 (60S ribosomal protein L30-2)
- LOC100502201 (60S ribosomal protein L30-2)
- LOC541668 (60S ribosomal protein L30)

Component RPL31 (4):
LOC100276690 LOC100280866 LOC100286120 LOC100285759

Component RPL32 (5):
LOC100193699, LOC100194289, LOC100280220, LOC100282508, LOC109946017

Component RPL34 (6):
- LOC100193910 (60S ribosomal protein L34)
- LOC100217171 (60S ribosomal protein L34)
- LOC100285578 (60S ribosomal protein L34)
- LOC100286075 (60S ribosomal protein L34)
- LOC100286275 (60S ribosomal protein L34)
- Zm00001eb414240

Component RPL35 (4):
- LOC100281802 (60S ribosomal protein L35)
- LOC100282133 (60S ribosomal protein L35)
- Zm00001eb086050
- Zm00001eb088030

Component RPL35a (3):
- LOC100193672 (60S ribosomal protein L35a-like)
- LOC100281989 (60S ribosomal protein L35a-like)
- LOC100282547 (60S ribosomal protein L35Ae-like)

Component RPL36 (2):
- LOC103504721 (60S ribosomal protein L36-like)
- LOC100283331 (60S ribosomal protein L36-like)

Component RPL36a (4):
LOC100280597, LOC100284825, Zm00001eb008560, Zm00001eb322940

Component RPL37 (4):
Zm00001eb281060, LOC100282941, LOC103626516, LOC100284994

Component RPL6 (7):
- LOC103653691 (60S ribosomal protein L6-like)
- Zm00001eb424800
- Zm00001eb424070
- LOC103627361 (60S ribosomal protein L6-like)
- LOC100191612 (60S ribosomal protein L6-like)
- Zm00001eb138180
- Zm00001eb170250

Component RPL37a (4):
- LOC100194153 (60S ribosomal protein L37a-like)
- LOC100272307 (60S ribosomal protein L37a-like)
- LOC100280393 (60S ribosomal protein L37a)
- LOC100280675 (60S ribosomal protein L37a)

Component RPL38 (4):
LOC100280770, LOC110485089, Zm00001eb241070, LOC103643066

Component RPL39 (1):
Zm00001eb192310

Component RPL40 (5):
LOC103647262, LOC103633261, LOC103633247, LOC100284418, LOC103633191

Component RPP0 (2):
LOC542454 LOC100273601

Component RPP1 (2):
LOC542719, LOC100282819

Component RPP2 (5):
- rpp2a-2
- LOC542551 (60S acidic ribosomal protein P2A-like)
- LOC542340 (acidic ribosomal protein P2b (rpp2b))
- LOC103633783 (60S acidic ribosomal protein P2)
- LOC542338 (acidic ribosomal protein P2a-3)

Component RPP3 (2):
LOC103629584 LOC542339

Component RPL7 (6):
- LOC100282330 (60S ribosomal protein L7-like)
- Zm00001eb025050
- LOC100281870 (60S ribosomal protein L7-like)
- LOC100285130 (60S ribosomal protein L7-like)
- LOC100281971 (60S ribosomal protein L7-like)
- LOC100191368 (60S ribosomal protein L7-2)

Component RPL7a (3):
- LOC100282418 (60S ribosomal protein L7a-1)
- LOC100280746 (60S ribosomal protein L7a)
- Zm00001eb036790

Component RPL8 (3):
LOC100191681 LOC100216796 LOC110485087

Component RPL9 (3):
- LOC100280993 (60S ribosomal protein L9)
- LOC100283325 (60S ribosomal protein L9-like)
- LOC100284304 (60S ribosomal protein L9-like)

Component RPL10 (1):
- LOC542298 (60S ribosomal protein L10-3)

MapMan bin: Protein biosynthesis > ribosome biogenesis > large ribosomal subunit (LSU) > LSU proteome
Identifier: 17.1.2.1
Parent bin: Protein biosynthesis > ribosome biogenesis > large ribosomal subunit (LSU)
Child terms with annotated genes: Protein biosynthesis > ribosome biogenesis > large ribosomal subunit (LSU) > LSU proteome > component RPL3 (6); Protein biosynthesis > ribosome biogenesis > large ribosomal subunit (LSU) > LSU proteome > component RPL10a (8); Protein biosynthesis > ribosome biogenesis > large ribosomal subunit (LSU) > LSU proteome > component RPL11 (5); Protein biosynthesis > ribosome biogenesis > large ribosomal subunit (LSU) > LSU proteome > component RPL12 (7); Protein biosynthesis > ribosome biogenesis > large ribosomal subunit (LSU) > LSU proteome > component RPL13 (3); Protein biosynthesis > ribosome biogenesis > large ribosomal subunit (LSU) > LSU proteome > component RPL13a (2); Protein biosynthesis > ribosome biogenesis > large ribosomal subunit (LSU) > LSU proteome > component RPL14 (4); Protein biosynthesis > ribosome biogenesis > large ribosomal subunit (LSU) > LSU proteome > component RPL15 (4); Protein biosynthesis > ribosome biogenesis > large ribosomal subunit (LSU) > LSU proteome > component RPL17 (5); Protein biosynthesis > ribosome biogenesis > large ribosomal subunit (LSU) > LSU proteome > component RPL18 (3); Protein biosynthesis > ribosome biogenesis > large ribosomal subunit (LSU) > LSU proteome > component RPL18a (5); Protein biosynthesis > ribosome biogenesis > large ribosomal subunit (LSU) > LSU proteome > component RPL4 (4); Protein biosynthesis > ribosome biogenesis > large ribosomal subunit (LSU) > LSU proteome > component RPL19 (4); Protein biosynthesis > ribosome biogenesis > large ribosomal subunit (LSU) > LSU proteome > component RPL21 (4); Protein biosynthesis > ribosome biogenesis > large ribosomal subunit (LSU) > LSU proteome > component RPL22 (3); Protein biosynthesis > ribosome biogenesis > large ribosomal subunit (LSU) > LSU proteome > component RPL23 (4); Protein biosynthesis > ribosome biogenesis > large ribosomal subunit (LSU) > LSU proteome > component RPL23a (4); Protein biosynthesis > ribosome biogenesis > large ribosomal subunit (LSU) > LSU proteome > component RPL24 (1); Protein biosynthesis > ribosome biogenesis > large ribosomal subunit (LSU) > LSU proteome > component RPL26 (8); Protein biosynthesis > ribosome biogenesis > large ribosomal subunit (LSU) > LSU proteome > component RPL27 (4); Protein biosynthesis > ribosome biogenesis > large ribosomal subunit (LSU) > LSU proteome > component RPL27a (2); Protein biosynthesis > ribosome biogenesis > large ribosomal subunit (LSU) > LSU proteome > component RPL28 (2); Protein biosynthesis > ribosome biogenesis > large ribosomal subunit (LSU) > LSU proteome > component RPL5 (3); Protein biosynthesis > ribosome biogenesis > large ribosomal subunit (LSU) > LSU proteome > component RPL29 (4); Protein biosynthesis > ribosome biogenesis > large ribosomal subunit (LSU) > LSU proteome > component RPL30 (3); Protein biosynthesis > ribosome biogenesis > large ribosomal subunit (LSU) > LSU proteome > component RPL31 (4); Protein biosynthesis > ribosome biogenesis > large ribosomal subunit (LSU) > LSU proteome > component RPL32 (5); Protein biosynthesis > ribosome biogenesis > large ribosomal subunit (LSU) > LSU proteome > component RPL34 (6); Protein biosynthesis > ribosome biogenesis > large ribosomal subunit (LSU) > LSU proteome > component RPL35 (4); Protein biosynthesis > ribosome biogenesis > large ribosomal subunit (LSU) > LSU proteome > component RPL35a (3); Protein biosynthesis > ribosome biogenesis > large ribosomal subunit (LSU) > LSU proteome > component RPL36 (2); Protein biosynthesis > ribosome biogenesis > large ribosomal subunit (LSU) > LSU proteome > component RPL36a (4); Protein biosynthesis > ribosome biogenesis > large ribosomal subunit (LSU) > LSU proteome > component RPL37 (4); Protein biosynthesis > ribosome biogenesis > large ribosomal subunit (LSU) > LSU proteome > component RPL6 (7); Protein biosynthesis > ribosome biogenesis > large ribosomal subunit (LSU) > LSU proteome > component RPL37a (4); Protein biosynthesis > ribosome biogenesis > large ribosomal subunit (LSU) > LSU proteome > component RPL38 (4); Protein biosynthesis > ribosome biogenesis > large ribosomal subunit (LSU) > LSU proteome > component RPL39 (1); Protein biosynthesis > ribosome biogenesis > large ribosomal subunit (LSU) > LSU proteome > component RPL40 (5); Protein biosynthesis > ribosome biogenesis > large ribosomal subunit (LSU) > LSU proteome > component RPP0 (2); Protein biosynthesis > ribosome biogenesis > large ribosomal subunit (LSU) > LSU proteome > component RPP1 (2); Protein biosynthesis > ribosome biogenesis > large ribosomal subunit (LSU) > LSU proteome > component RPP2 (5); Protein biosynthesis > ribosome biogenesis > large ribosomal subunit (LSU) > LSU proteome > component RPP3 (2); Protein biosynthesis > ribosome biogenesis > large ribosomal subunit (LSU) > LSU proteome > component RPL7 (6); Protein biosynthesis > ribosome biogenesis > large ribosomal subunit (LSU) > LSU proteome > component RPL7a (3); Protein biosynthesis > ribosome biogenesis > large ribosomal subunit (LSU) > LSU proteome > component RPL8 (3); Protein biosynthesis > ribosome biogenesis > large ribosomal subunit (LSU) > LSU proteome > component RPL9 (3); Protein biosynthesis > ribosome biogenesis > large ribosomal subunit (LSU) > LSU proteome > component RPL10 (1)
